A KEGG organism pathway
Organism: Adlercreutzia equolifaciens (Prokaryotes > Bacteria > Actinomycetota > Adlercreutzia)
Genes are placed on KEGG's reference pathway by orthology. The organism may not use every step.

Reaction sequence 1:
Step 1: L-Glutamate => N-Acetyl-L-glutamate. Acetyl-CoA + L-Glutamate <=> CoA + N-Acetyl-L-glutamate (R00259, EC 2.3.1.1). Catalysed by glutamate N-acetyltransferase / amino-acid N-acetyltransferase: AEQU_0286.
Step 2: N-Acetyl-L-glutamate => N-Acetyl-L-glutamate 5-phosphate. ATP + N-Acetyl-L-glutamate <=> ADP + N-Acetyl-L-glutamate 5-phosphate (R02649, EC 2.7.2.8). Catalysed by acetylglutamate kinase: AEQU_0287.
Step 3: N-Acetyl-L-glutamate 5-phosphate => N-Acetyl-L-glutamate 5-semialdehyde. N-Acetyl-L-glutamate 5-semialdehyde + Orthophosphate + NADP+ <=> N-Acetyl-L-glutamate 5-phosphate + NADPH + H+ (R03443, EC 1.2.1.38). Catalysed by N-acetyl-gamma-glutamyl-phosphate reductase: AEQU_0285.
Step 4: N-Acetyl-L-glutamate 5-semialdehyde => N-Acetylornithine. N-Acetylornithine + 2-Oxoglutarate <=> N-Acetyl-L-glutamate 5-semialdehyde + L-Glutamate (R02283, EC 2.6.1.11). Catalysed by acetylornithine/N-succinyldiaminopimelate aminotransferase: AEQU_0288.
Step 5: N-Acetylornithine <=> L-Ornithine. N-Acetylornithine + L-Glutamate <=> L-Ornithine + N-Acetyl-L-glutamate (R02282, EC 2.3.1.35). Catalysed by glutamate N-acetyltransferase / amino-acid N-acetyltransferase: AEQU_0286.

Reaction sequence 2:
Step 1: Carbamoyl phosphate + L-Ornithine => L-Citrulline. Carbamoyl phosphate + L-Ornithine <=> Orthophosphate + L-Citrulline (R01398, EC 2.1.3.3). Catalysed by ornithine carbamoyltransferase: AEQU_0377, AEQU_0502, AEQU_0782.
Step 2: L-Citrulline + L-Aspartate => N-(L-Arginino)succinate. ATP + L-Citrulline + L-Aspartate <=> AMP + Diphosphate + N-(L-Arginino)succinate (R01954, EC 6.3.4.5). Catalysed by argininosuccinate synthase: AEQU_0289.
Step 3: N-(L-Arginino)succinate => L-Arginine + Fumarate. N-(L-Arginino)succinate <=> Fumarate + L-Arginine (R01086, EC 4.3.2.1). Catalysed by argininosuccinate lyase: AEQU_0290.

Reaction sequence 3 (genes listed for only part of it):
Step 1: Ammonia => L-Glutamine. ATP + L-Glutamate + Ammonia <=> ADP + Orthophosphate + L-Glutamine (R00253, EC 6.3.1.2). Catalysed by glutamine synthetase: AEQU_1311, AEQU_1920.
Step 2: L-Glutamine => Carbamoyl phosphate. 2 ATP + L-Glutamine + HCO3- + H2O <=> 2 ADP + Orthophosphate + L-Glutamate + Carbamoyl phosphate (R00575, EC 6.3.5.5). Catalysed by carbamoyl-phosphate synthase large subunit: AEQU_1100; carbamoyl-phosphate synthase small subunit: AEQU_1101.
Step 3: Carbamoyl phosphate => L-Citrulline. Reaction R01398 (AEQU_0377, AEQU_0502, AEQU_0782), as in step 1 of reaction sequence 2.
Step 4: L-Citrulline => N-(L-Arginino)succinate. Reaction R01954 (AEQU_0289), as in step 2 of reaction sequence 2.
Step 5: N-(L-Arginino)succinate => L-Arginine. Reaction R01086 (AEQU_0290), as in step 3 of reaction sequence 2.
Step 6: L-Arginine => CO2 + Ammonia. Reaction R13308. No gene is listed for this step.

Further reactions:
- Ammonia <=> Carbamoyl phosphate. ATP + Ammonia + HCO3- <=> ADP + Carbamoyl phosphate + H2O (R00150, EC 2.7.2.2). Catalysed by carbamate kinase: AEQU_0378, AEQU_1727.
- L-Glutamate <=> Ammonia. L-Glutamate + NADP+ + H2O <=> 2-Oxoglutarate + Ammonia + NADPH + H+ (R00248, EC 1.4.1.4). Catalysed by glutamate dehydrogenase (NADP+): AEQU_0905.
- L-Arginine <=> L-Citrulline. L-Arginine + H2O <=> L-Citrulline + Ammonia (R00552, EC 3.5.3.6). Catalysed by arginine deiminase: AEQU_0376, AEQU_0499, AEQU_0501, AEQU_0781, AEQU_1306.
- L-Glutamine => Ammonia. L-Glutamine + H2O <=> L-Glutamate + Ammonia (R00256, EC 3.5.1.2, 6.3.5.5). Catalysed by glutaminase: AEQU_2085; carbamoyl-phosphate synthase large subunit: AEQU_1100; carbamoyl-phosphate synthase small subunit: AEQU_1101.
- 2-Oxoglutarate => L-Glutamate. L-Aspartate + 2-Oxoglutarate <=> Oxaloacetate + L-Glutamate (R00355, EC 2.6.1.1). Catalysed by aspartate aminotransferase: AEQU_0387.

This pathway is Arginine biosynthesis - Adlercreutzia equolifaciens.
KEGG pathway aeq00220
Class: Metabolism > Amino acid metabolism

Modules complete in this genome:
- Ornithine biosynthesis, glutamate => ornithine (M00028)
- Arginine biosynthesis, ornithine => arginine (M00844)
